AGORA2 Paeniclostridium sordellii W10: Arginine and proline metabolism
Organism: Paeniclostridium sordellii W10
16 reactions and 32 genes.
Reactions are grouped by the subsystem they have in other AGORA2 strains.

- 5-Aminopentanoate + Lipoate <-> dihydrolipoate + proton + D-proline in the cytoplasm. 5-Aminopentanoate:lipoate oxidoreductase (cyclizing) (EC 1.4.1.12, 1.21.4.1), encoded by Paeniclostridium_sordellii_W10__.RAST.CDS.2844 or Paeniclostridium_sordellii_W10__.RAST.CDS.2843 or Paeniclostridium_sordellii_W10__.RAST.CDS.2846 or Paeniclostridium_sordellii_W10__.RAST.CDS.2841 or Paeniclostridium_sordellii_W10__.RAST.CDS.2845 or Paeniclostridium_sordellii_W10__.RAST.CDS.2845 or Paeniclostridium_sordellii_W10__.RAST.CDS.2846 or Paeniclostridium_sordellii_W10__.RAST.CDS.2841.
- L-proline <-> D-proline in the cytoplasm. proline racemase (EC 5.1.1.4), encoded by Paeniclostridium_sordellii_W10__.RAST.CDS.2847.
- 5-Deoxyadenosine + Water -> 5-deoxyribose + Adenine in the cytoplasm. 5-deoxyadenosine nuclosidase, no gene assigned.
- S-Adenosyl-L-methionine + proton -> S-Adenosylmethioninamine + Carbon dioxide in the cytoplasm. Adenosylmethionine Decarboxylase (EC 4.1.1.50), encoded by Paeniclostridium_sordellii_W10__.RAST.CDS.940.
- L-arginine + Water -> L-citrulline + Ammonium in the cytoplasm. Arginine deiminase (EC 3.5.3.6), encoded by Paeniclostridium_sordellii_W10__.RAST.CDS.949.
- L-arginine + proton -> agmatinium(2+) + Carbon dioxide in the cytoplasm. arginine decarboxylase (EC 4.1.1.19), encoded by Paeniclostridium_sordellii_W10__.RAST.CDS.941.
- agmatinium(2+) + Water -> Putrescine + Urea in the cytoplasm. agmatinase (EC 3.5.3.11), encoded by Paeniclostridium_sordellii_W10__.RAST.CDS.938.
- Water + 2 proton + Urea -> Carbon dioxide + 2 Ammonium in the cytoplasm. urease (EC 3.5.1.5), encoded by (Paeniclostridium_sordellii_W10__.RAST.CDS.2246 and Paeniclostridium_sordellii_W10__.RAST.CDS.2247 and Paeniclostridium_sordellii_W10__.RAST.CDS.2248) or (Paeniclostridium_sordellii_W10__.RAST.CDS.2242 and unknown gene and Paeniclostridium_sordellii_W10__.RAST.CDS.2244 and Paeniclostridium_sordellii_W10__.RAST.CDS.2243).
- ATP + Carbon dioxide + Ammonium <-> ADP + Carbamoyl phosphate + 2 proton in the cytoplasm. Carbamate kinase (EC 2.7.2.2), encoded by Paeniclostridium_sordellii_W10__.RAST.CDS.947.
- 2-Oxoglutarate + erythro-4-hydroxy-L-glutamate(1-) -> 4-hydroxy-2-oxoglutarate(2-) + L-glutamate in the cytoplasm. L-Erythro-4-Hydroxyglutamate:2-Oxoglutarate Aminotransferase (EC 2.6.1.1), encoded by Paeniclostridium_sordellii_W10__.RAST.CDS.1005 or Paeniclostridium_sordellii_W10__.RAST.CDS.2996 or Paeniclostridium_sordellii_W10__.RAST.CDS.1251 or Paeniclostridium_sordellii_W10__.RAST.CDS.74 or Paeniclostridium_sordellii_W10__.RAST.CDS.1953 or Paeniclostridium_sordellii_W10__.RAST.CDS.2484 or Paeniclostridium_sordellii_W10__.RAST.CDS.2921 or Paeniclostridium_sordellii_W10__.RAST.CDS.1368 or Paeniclostridium_sordellii_W10__.RAST.CDS.3520.
- 5-Methylthioadenosine + Water -> 5-Methylthio-D-ribose + Adenine in the cytoplasm. methylthioadenosine nucleosidase (EC 3.2.2.16), encoded by (Paeniclostridium_sordellii_W10__.RAST.CDS.621 or Paeniclostridium_sordellii_W10__.RAST.CDS.730 or Paeniclostridium_sordellii_W10__.RAST.CDS.883 or Paeniclostridium_sordellii_W10__.RAST.CDS.2593) and (Paeniclostridium_sordellii_W10__.RAST.CDS.883 or Paeniclostridium_sordellii_W10__.RAST.CDS.730 or Paeniclostridium_sordellii_W10__.RAST.CDS.621 or Paeniclostridium_sordellii_W10__.RAST.CDS.2593).
- Ornithine -> Ammonium + L-proline in the cytoplasm. ornithine cyclodeaminase (EC 4.3.1.12), encoded by Paeniclostridium_sordellii_W10__.RAST.CDS.1816.
- Nicotinamide adenine dinucleotide phosphate + L-proline <-> 1-Pyrroline-5-carboxylate + 2 proton + Nicotinamide adenine dinucleotide phosphate - reduced in the cytoplasm. L-ProlineNADP+ 5-oxidoreductase (EC 1.5.1.2), encoded by Paeniclostridium_sordellii_W10__.RAST.CDS.1382.
- Nicotinamide adenine dinucleotide + L-proline -> 1-Pyrroline-5-carboxylate + 2 proton + Nicotinamide adenine dinucleotide - reduced in the cytoplasm. L-ProlineNAD+ 5-Oxidoreductase (EC 1.5.1.2, 1.5.99.8), encoded by Paeniclostridium_sordellii_W10__.RAST.CDS.1382.
- Flavin adenine dinucleotide oxidized + L-proline -> 1-Pyrroline-5-carboxylate + Flavin adenine dinucleotide reduced + proton in the cytoplasm. Proline Dehydrogenase (EC 1.5.-.-, 1.5.99.8), no gene assigned.
- trans-4-hydroxy-L-proline + Flavin adenine dinucleotide oxidized <-> L-1-Pyrroline-3-hydroxy-5-carboxylate + Flavin adenine dinucleotide reduced + proton in the cytoplasm. Proline dehydrogenase (trans-4-Hydroxy-L-proline) (EC 1.5.99.8), no gene assigned.